MapMan bin: Protein modification > dephosphorylation > tyrosine protein phosphatase (PTP) superfamily
Species: Chondrus crispus
Database: MapMan bin assignment (Mercator4 X4, Ensembl Plants 39)
Identifier: 18.10.2
Parent bin: Protein modification > dephosphorylation
Child terms with annotated genes: Protein modification > dephosphorylation > tyrosine protein phosphatase (PTP) superfamily > classical PTP phosphatase (1); Protein modification > dephosphorylation > tyrosine protein phosphatase (PTP) superfamily > dual-specificity phosphatase families (1); Protein modification > dephosphorylation > tyrosine protein phosphatase (PTP) superfamily > SSU72 PTP phosphatase (1)

Protein modification > dephosphorylation > tyrosine protein phosphatase (PTP) superfamily > classical PTP phosphatase (1):
- CHC_T00003091001 (hypothetical protein)

Protein modification > dephosphorylation > tyrosine protein phosphatase (PTP) superfamily > dual-specificity phosphatase families (1):
- CHC_T00006530001 (hypothetical protein)

Protein modification > dephosphorylation > tyrosine protein phosphatase (PTP) superfamily > SSU72 PTP phosphatase (1):
- CHC_T00004176001 (hypothetical protein)
